# Predicted complex ZNF221-ZNF225-ZNF284
Organism: Homo sapiens
Complex Portal accession: CPX-19993

Components:
ZNF284 (Zinc finger protein 284, UniProt Q2VY69)
ZNF225 (Zinc finger protein 225, UniProt Q9UK10)
ZNF221 (Zinc finger protein 221, UniProt Q9UK13)

hu.MAP: huMAP3_10651.1
Evidence: machine learning method evidence used in automatic assertion (ECO:0008004)